One subsystem of Gut microbiome atlas model msp_0973, a genome-scale metabolic model of unclassified Erysipelotrichaceae (metagenomic species pangenome msp_0973): 3 reactions.
The model file names no subsystems; reactions are grouped by the subsystem or pathway that their identifiers have in BiGG, VMH, KEGG or MetaCyc, so a group may be only a fragment of its pathway.

- CTP + H+ + 2-Trimethylaminoethylphosphonate <=> PPi + CMP-2-trimethylaminoethylphosphonate in the cytosol. CTP:choline-phosphate cytidylyltransferase (EC 2.7.7.15), no gene assigned.
- H+ + 3-Phosphonopyruvate => CO2 + Phosphonoacetaldehyde in the cytosol. 3-phosphonopyruvate carboxy-lyase (EC 4.1.1.82), no gene assigned.
- Acetyl-CoA + Demethylphosphinothricin <=> CoA + N-Adpt in the cytosol. acetyl-CoA:demethylphosphinothricin N-acetyltransferase (EC 2.3.1.-, 2.3.1.183), no gene assigned.

Subsystem: Phosphonate and phosphinate metabolism